EMBL GEMs Paenibacillus algorifonticola XJ259: Pyrimidine catabolism
Organism: Paenibacillus algorifonticola XJ259
3 reactions and 2 genes.
The model file names no subsystems; reactions are grouped by the subsystem or pathway that their identifiers have in BiGG, VMH, KEGG or MetaCyc, so a group may be only a fragment of its pathway.

1. Dihydropyrimidinase (5,6-dihydrouracil) (DHPM1), EC 3.5.2.2
   5,6-dihydrouracil + H2O -> H+ + N-Carbamoyl-beta-alanine  (cytosol)

2. B-ureidopropionase (UPPN), EC 3.5.1.6
   2 H+ + H2O + N-Carbamoyl-beta-alanine -> Beta-Alanine + CO2 + Ammonium  (cytosol)
   Genes: WP_046233984.1

3. Dihydrouracil dehydrogenase (NADP) (DURAD), EC 1.3.1.2
   5,6-dihydrouracil + NADP+ <-> H+ + NADPH + Uracil  (cytosol)
   Genes: WP_046233982.1